Pyrimidine biosynthesis in Xanthobacter dioxanivorans YN2

Genome GCF_016807805.1 (Alphaproteobacteria); 9 of 10 orthologous groups present.

- PyrB, Asparta (COG0540; Hte carbamoyltransferase, catalytic subunit): EZH22_RS19020 (WP_203192056.1, 315 aa)
- AllB, Dihydroorotase (COG0044; EC 3.5.2.3): EZH22_RS11160 (WP_203195690.1, 446 aa), EZH22_RS19015 (WP_203192055.1, 438 aa), EZH22_RS21780 (WP_203192516.1, 472 aa), EZH22_RS25605 (WP_203193192.1, 461 aa), EZH22_RS27225 (WP_203193472.1, 484 aa)
  (S)-dihydroorotate + H2O = N-carbamoyl-L-aspartate + H(+)
- PyrD, Dihydroorotate dehydrogenase (COG0167; EC 1.3.5.2): EZH22_RS04480 (WP_203194567.1, 356 aa)
  (S)-dihydroorotate + a quinone = orotate + a quinol
- PyrE, Orotate phosphoribosyltransferase (COG0461; EC 2.4.2.10): EZH22_RS04485 (WP_203194568.1, 232 aa)
  orotidine 5'-phosphate + diphosphate = orotate + 5-phospho-alpha-D-ribose 1-diphosphate
- PyrF, Orotidine-5'-phosphate decarboxylase (COG0284; EC 4.1.1.23): EZH22_RS06455 (WP_203194899.1, 233 aa)
  orotidine 5'-phosphate + H(+) = UMP + CO2
- Adk, Adenylate kinase (COG0563; EC 2.7.4.3): EZH22_RS17985 (WP_203191876.1, 195 aa)
  AMP + ATP = 2 ADP
- PyrH, Uridylate kinase (COG0528; EC 2.7.4.22): EZH22_RS04430 (WP_203194558.1, 277 aa), EZH22_RS04435 (WP_203194559.1, 270 aa), EZH22_RS18605 (WP_231711553.1, 220 aa)
  UMP + ATP = UDP + ADP
- Ndk, Nucleoside diphosphate kinase (COG0105; EC 2.7.4.6): EZH22_RS13635 (WP_203196119.1, 140 aa)
  (1) a ribonucleoside 5'-diphosphate + ATP = a ribonucleoside 5'-triphosphate + ADP. (2) a 2'-deoxyribonucleoside 5'-diphosphate + ATP = a 2'-deoxyribonucleoside 5'-triphosphate + ADP
- PyrG, CTP synthase (UTP-ammonia lyase) (COG0504; EC 6.3.4.2): EZH22_RS22820 (WP_203192698.1, 542 aa)
  UTP + L-glutamine + ATP + H2O = CTP + L-glutamate + ADP + phosphate + 2 H(+)
Not found in this genome: PyrC (COG0418)
